One subsystem of AGORA2 Lactobacillus equicursoris 66c, a genome-scale metabolic model of Lactobacillus equicursoris 66c, version 2.01: 3 reactions and 4 genes.
Reactions are grouped by the subsystem they have in other AGORA2 strains.

- 2 Acetyl-CoA <-> Acetoacetyl-CoA + CoA in the cytoplasm. Acetyl Coenzyme A C-Acetyltransferase (EC 2.3.1.9), encoded by BN146_RS04450 or BN146_RS04450.
- N-(5-Phospho-D-ribosyl)anthranilate <-> 1-(2-Carboxyphenylamino)-1-deoxy-D-ribulose 5-phosphate in the cytoplasm. phosphoribosylanthranilate isomerase (EC 5.3.1.24), encoded by BN146_RS11650 or BN146_RS11700 or BN146_RS11605.
- 1-(2-Carboxyphenylamino)-1-deoxy-D-ribulose 5-phosphate + H+ -> C-(3-Indolyl)-glycerol 3-phosphate + CO2 + H2O in the cytoplasm. indole-3-glycerol-phosphate synthase (EC 4.1.1.48), encoded by BN146_RS11650 or BN146_RS11605 or BN146_RS11700.

Genes: BN146_RS04450, BN146_RS11650, BN146_RS11605, BN146_RS11700

Subsystem: Tryptophan metabolism